Predicted complex MOAP1-PNMA1-PNMA6A-PNMA8A and others
Organism: Homo sapiens
Complex Portal accession: CPX-16034

Components:
1. PNMA6A (Paraneoplastic antigen-like protein 6A, UniProt P0CW24)
2. ZCCHC12 (Zinc finger CCHC domain-containing protein 12, UniProt Q6PEW1)
3. PNMA8A (Paraneoplastic antigen-like protein 8A, UniProt Q86V59)
4. PNMA1 (Paraneoplastic antigen Ma1, UniProt Q8ND90)
5. MOAP1 (Modulator of apoptosis 1, UniProt Q96BY2)

hu.MAP: huMAP3_07652.1
Evidence: machine learning method evidence used in automatic assertion (ECO:0008004)